Streptococcus oralis SF100

Carbohydrate-active enzymes of this genome, by CAZy family (locus or protein name [GenBank protein]).
Taxonomy ID: 1303
Lineage: cellular organisms; Bacteria; Bacillati; Bacillota; Bacilli; Lactobacillales; Streptococcaceae; Streptococcus
Glycoside Hydrolases (GH) in 34 proteins; GlycosylTransferases (GT) in 25 proteins; Carbohydrate Esterases (CE) in 3 proteins; Carbohydrate-Binding Modules (CBM) in 15 proteins

GH1
  JQM34_0001617 [QRO08150.1]
  JQM34_000545 (LacG) [QRO07124.1]
  JQM34_000829 [QRO07405.1]
GH2+CBM71+CBM71
  JQM34_000146 [QRO06729.1]
  JQM34_000794 [QRO07370.1]
GH8
  JQM34_00098 [QRO06681.1]
GH13
  JQM34_0001740 [QRO08273.1]
  JQM34_0001853 (GtfA) [QRO08363.1]
  JQM34_000191 [QRO06774.1]
GH20
  JQM34_0001475 [QRO08008.1]
GH20+GH20
  JQM34_0001341 [QRO07883.1]
GH23
  JQM34_000513 [QRO07093.1]
GH25
  JQM34_000570 [QRO07149.1]
GH29
  JQM34_0001469 [QRO08002.1]
  JQM34_0001741 [QRO08274.1]
GH32
  JQM34_000977 [QRO07552.1]
GH35
  JQM34_0001339 [QRO07881.1]
GH36
  JQM34_0001849 [QRO08359.1]
GH38
  JQM34_0001473 (fragment) [QRO08006.1]
GH70
  JQM34_000787 [QRO07363.1]
GH73
  JQM34_000662 [QRO07241.1]
GH77
  JQM34_0001279 (MalQ) [QRO07821.1]
GH92
  JQM34_0001470 [QRO08003.1]
GH95
  JQM34_0001750 [QRO08283.1]
GH101+CBM32
  JQM34_0001085 [QRO07660.1]
GH125
  JQM34_0001472 [QRO08005.1]
GT1
  JQM34_0001555 [QRO08088.1]
GT2
  JQM34_000212 [QRO06795.1]
  JQM34_00097 [QRO06680.1]
  JQM34_0001488 [QRO08021.1]
  JQM34_00059 [QRO06642.1]
  JQM34_0001095 [QRO07670.1]
GT4
  JQM34_000615 [QRO07194.1]
  JQM34_000614 [QRO07193.1]
  JQM34_0001015 (GtfA) [QRO07590.1]
  JQM34_0001099 [QRO07674.1]
  JQM34_0001098 [QRO07673.1]
GT5
  JQM34_000404 (GlgA) [QRO06984.1]
GT8
  JQM34_0001014 (GtfB) [QRO07589.1]
  JQM34_0001023 [QRO07598.1]
  JQM34_0001022 [QRO07597.1]
GT28
  JQM34_000855 [QRO07431.1]
GT35
  JQM34_0001278 (GlgP) [QRO07820.1]
GT51
  JQM34_0001083 [QRO07658.1]
  JQM34_0001273 [QRO07815.1]
  JQM34_0001207 [QRO07766.1]
GT113
  JQM34_0001091 [QRO07666.1]
GT119
  JQM34_000623 [QRO07202.1]
  JQM34_000790 [QRO07366.1]
GT121
  JQM34_0001854 [QRO08364.1]
GT125
  JQM34_0001094 [QRO07669.1]
CE4
  JQM34_000783 [QRO07359.1]
CE7
  JQM34_00010 [QRO06593.1]
CE9
  JQM34_0001231 (NagA) [QRO07790.1]
CBM32+GH20+CBM32+GH84+CBM32+CBM32
  JQM34_0001084 [QRO07659.1]
CBM32+GH85
  JQM34_0001769 [QRO08302.1]
CBM34+GH13
  JQM34_000466 [QRO07046.1]
CBM40+GH33
  JQM34_00011 [QRO06594.1]
CBM41+CBM41+CBM48+GH13
  JQM34_0001630 [QRO08163.1]
CBM41+CBM48+GH13
  JQM34_000397 (PulA) [QRO06977.1]
CBM48+GH13
  JQM34_000401 (GlgB) [QRO06981.1]
CBM50
  JQM34_0001493 [QRO08026.1]
  JQM34_000915 [QRO07490.1]
  JQM34_0001238 [QRO07797.1]